Organism: Corallococcus coralloides DSM 2259, genome GCF_000255295.1 (Myxococcota); 10 of 12 orthologous groups of one pathway present.

- ArgA, N-acetylglutamate synthase (COG1246; EC 2.3.1.1): COCOR_RS23775 (WP_083892173.1, 163 aa), COCOR_RS35030 (WP_043324298.1, 166 aa), COCOR_RS44630 (WP_237726658.1, 245 aa)
  L-glutamate + acetyl-CoA = N-acetyl-L-glutamate + CoA + H(+)
- ArgB, N-acetylglutamate kinase (COG0548; EC 2.7.2.8): COCOR_RS10310 (WP_014394903.1, 289 aa), COCOR_RS11905 (WP_014395218.1, 308 aa)
  N-acetyl-L-glutamate + ATP = N-acetyl-L-glutamyl 5-phosphate + ADP
- ArgC, N-acetyl-gamma-glutamylphosphate reductase (COG0002; EC 1.2.1.38): COCOR_RS10290 (WP_014394899.1, 347 aa), COCOR_RS11880 (WP_014395213.1, 356 aa)
  N-acetyl-L-glutamate 5-semialdehyde + phosphate + NADP(+) = N-acetyl-L-glutamyl 5-phosphate + NADPH + H(+)
- ArgD, Acetylornithine aminotransferase (COG4992; EC 2.6.1.11;EC 2.6.1.17): COCOR_RS25175 (WP_014397836.1, 407 aa)
  N(2)-acetyl-L-ornithine + 2-oxoglutarate = N-acetyl-L-glutamate 5-semialdehyde + L-glutamate; N-succinyl-(2S,6S)-2,6-diaminopimelate + 2-oxoglutarate = (S)-2-succinylamino-6-oxoheptanedioate + L-glutamate
- ArgE, Acetylornithine deacetylase (COG0624; EC 3.5.1.16): COCOR_RS01750 (WP_014393198.1, 542 aa), COCOR_RS02440 (WP_014393336.1, 476 aa), COCOR_RS04230 (WP_014393694.1, 464 aa), COCOR_RS04815 (WP_014393812.1, 380 aa), COCOR_RS10315 (WP_014394904.1, 358 aa), COCOR_RS11285 (WP_014395096.1, 483 aa), COCOR_RS11900 (WP_014395217.1, 353 aa), COCOR_RS32680 (WP_014399330.1, 465 aa), COCOR_RS36855 (WP_014400164.1, 362 aa)
  N(2)-acetyl-L-ornithine + H2O = L-ornithine + acetate
- CarA, Carbamoylphosphate synthase small subunit (COG0505; EC 6.3.5.5): COCOR_RS22630 (WP_014397335.1, 375 aa)
  hydrogencarbonate + L-glutamine + 2 ATP + H2O = carbamoyl phosphate + L-glutamate + 2 ADP + phosphate + 2 H(+)
- CarB, Carbamoylphosphate synthase large subunit (COG0458; EC 6.3.5.5): COCOR_RS16265 (WP_014396073.1, 1083 aa)
  hydrogencarbonate + L-glutamine + 2 ATP + H2O = carbamoyl phosphate + L-glutamate + 2 ADP + phosphate + 2 H(+)
- ArgF, Ornithine carbamoyltransferase (COG0078; EC 2.1.3.3): COCOR_RS11910 (WP_014395219.1, 334 aa)
  carbamoyl phosphate + L-ornithine = L-citrulline + phosphate + H(+)
- ArgG, Argininosuccinate synthase (COG0137; EC 6.3.4.5): COCOR_RS11890 (WP_014395215.1, 395 aa)
  L-citrulline + L-aspartate + ATP = 2-(N(omega)-L-arginino)succinate + AMP + diphosphate + H(+)
- ArgH, Argininosuccinate lyase (COG0165; EC 4.3.2.1): COCOR_RS11895 (WP_014395216.1, 449 aa)
  2-(N(omega)-L-arginino)succinate = fumarate + L-arginine
Not found in this genome: ArgJ (COG1364), ArgD (COG0160)

Pathway or system: Arginine biosynthesis.
